EMBL GEMs Amantichitinum ursilacus IGB 41, a genome-scale metabolic model of Amantichitinum ursilacus IGB 41: subsystems with one or two reactions
The model file names no subsystems; reactions are grouped by the subsystem or pathway that their identifiers have in BiGG, VMH, KEGG or MetaCyc, so a group may be only a fragment of its pathway.

Benzoate degradation
1. 3-oxoadipyl-CoA thiolase, EC 2.3.1.174
   Coenzyme A + 3-Oxoadipyl-CoA -> Acetyl-CoA + Succinyl-CoA  (cytosol)
   Genes: WP_053939433.1

Pyruvate Met
1. Acylphosphatase (2), EC 3.6.1.7
   Acetyl phosphate + H2O -> Acetate + H+ + Phosphate  (cytosol)
   Genes: WP_053939622.1

Purine synthesis
1. Adenosine kinase
   Adenosine + GTP -> AMP + GDP + H+  (cytosol)
   Genes: WP_053938358.1
2. Adenosine kinase
   Adenosine + DGTP -> AMP + DGDP + H+  (cytosol)
   Genes: WP_053938358.1

Thiamine metabolism
1. 4 amino 5 hydroxymethyl 2 methylpyrimidine synthetase
   5-amino-1-(5-phospho-D-ribosyl)imidazole + 2 H+ -> 4-Amino-5-hydroxymethyl-2-methylpyrimidine + Glycolaldehyde + Phosphate  (cytosol)

Purine metabolism (De novo)
1. Phosphoribosylaminoimidazole carboxylase  ATP dependent
   5-amino-1-(5-phospho-D-ribosyl)imidazole + ATP + CO2 + H2O -> 5-amino-1-(5-phospho-D-ribosyl)imidazole-4-carboxylate + ADP + 2 H+ + Phosphate  (cytosol)
   Genes: WP_053938484.1 and WP_053938486.1

TCA cycle
1. Pyruvate dehydrogenase (dihydrolipoamide dehydrogenase) reversible, EC 1.8.1.4
   Nicotinamide adenine dinucleotide + Dihydrolipoamide -> H+ + Nicotinamide adenine dinucleotide - reduced + Lipoamide  (cytosol)
   Genes: WP_053935738.1 or WP_053937748.1
2. Oxoglutarate dehydrogenase (lipoamide), EC 1.2.4.2
   2-Oxoglutarate + H+ + Lipoamide <-> CO2 + S Succinyldihydrolipoamide  (cytosol)
   Genes: WP_053937746.1

Stickland Reaction
1. D-alanine transaminase, EC 2.6.1.21
   2-Oxoglutarate + D-Alanine <-> D-Glutamate + Pyruvate  (cytosol)
   Genes: WP_053937179.1

Glycerolipid metabolism
1. Alcohol dehydrogenase  glycerol  NADP, EC 1.1.1.72
   D-Glyceraldehyde + H+ + Nicotinamide adenine dinucleotide phosphate - reduced -> Glycerol + Nicotinamide adenine dinucleotide phosphate  (cytosol)
   Genes: WP_053937186.1
2. Dihydroxyacetone kinase, EC 2.7.1.29
   ATP + Dihydroxyacetone -> ADP + Dihydroxyacetone phosphate + H+  (cytosol)
   Genes: WP_053937615.1

Redox Metabolism
1. Aldehyde dehydrogenase  formaldehyde  NAD, EC 1.2.1.46
   Formaldehyde + H2O + Nicotinamide adenine dinucleotide -> Formate + 2 H+ + Nicotinamide adenine dinucleotide - reduced  (cytosol)
   Genes: WP_053938658.1

Respiratory chain
1. BC10 new
   2 H+ [cytosol] + 2 Ferricytochrome c-553 [cytosol] + Menaquinol 6 [cytosol] -> 4 H+ [extracellular space] + Menaquinone 6 [cytosol] + 2 Ferrocytochrome c-553 [cytosol]
2. NADPHQR
   H+ + Nicotinamide adenine dinucleotide phosphate - reduced + Menaquinone 6 -> Nicotinamide adenine dinucleotide phosphate + Menaquinol 6  (cytosol)
   Genes: WP_053936928.1

Starch and sucrose metabolism
1. Beta-glucosidase, EC 3.2.1.74
   H2O + Cellobiose -> 2 D-Glucose  (cytosol)
   Genes: WP_053938181.1 or WP_053939514.1
2. Alpha glucosidase, EC 3.2.1.20
   H2O + Maltose -> 2 D-Glucose  (cytosol)
   Genes: WP_053936498.1 or WP_053939646.1

ROS Detoxification
1. CCP, EC 1.11.1.5
   2 H+ + Hydrogen peroxide + 2 Ferrocytochrome c-553 -> 2 H2O + 2 Ferricytochrome c-553  (cytosol)
   Genes: WP_053939344.1

Other Amino Acid Metabolism
1. Choline dehydrogenase, EC 1.1.1.1
   Choline + Nicotinamide adenine dinucleotide -> Betaine aldehyde + H+ + Nicotinamide adenine dinucleotide - reduced  (cytosol)
   Genes: WP_053936073.1

Nucleotide Metabolism
1. CTP synthase  NH3, EC 6.3.4.2
   ATP + Ammonium + UTP -> ADP + CTP + 2 H+ + Phosphate  (cytosol)
   Genes: WP_053939510.1
2. 5-Methylcytosine aminohydrolase, EC 3.5.4.1
   H+ + H2O + 5-Methylcytosine <-> Ammonium + Thymine  (cytosol)
   Genes: WP_053935874.1

Folate biosynthesis
1. Dihydroneopterin aldolase
   Dihydroneopterin -> Glycolaldehyde + 2 Amino 4 hydroxy 6 hydroxymethyl 7 8 dihydropteridine  (cytosol)
2. Dihydropteroate synthase
   4-Aminobenzoate + 2 Amino 4 hydroxy 6 hydroxymethyl 7 8 dihydropteridine -> Dihydropteroate + H2O  (cytosol)
   Genes: WP_053936324.1

Riboflavin metabolism
1. GTP cyclohydrolase II
   GTP + 3 H2O -> Formate + 2 H+ + Diphosphate + 2 5 Diamino 6 hydroxy 4 5 phosphoribosylamino pyrimidine  (cytosol)
   Genes: WP_053937729.1 or WP_053937895.1
2. Diaminohydroxyphosphoribosylaminopyrimidine deaminase
   H+ + H2O + 2 5 Diamino 6 hydroxy 4 5 phosphoribosylamino pyrimidine -> 5-Amino-6-(5'-phosphoribosylamino)uracil + Ammonium  (cytosol)
   Genes: WP_053937727.1 or WP_053939583.1

Methane metabolism
1. Formate dehydrogenase, EC 1.2.1.2
   Formate + Nicotinamide adenine dinucleotide -> CO2 + Nicotinamide adenine dinucleotide - reduced  (cytosol)
   Genes: WP_053939099.1 and WP_053939101.1

Membrane bioenergetics
1. FMN reductase  NADPH dependent
   FMN + H+ + Nicotinamide adenine dinucleotide phosphate - reduced -> Nicotinamide adenine dinucleotide phosphate + Flavin mononucleotide reduced  (cytosol)

Photosynthesis
1. Ferredoxin---NADP+ reductase, EC 1.18.1.2
   H+ + Nicotinamide adenine dinucleotide phosphate + 2 Reduced ferredoxin <-> Nicotinamide adenine dinucleotide phosphate - reduced + 2 Oxidized ferredoxin  (cytosol)

Glycolysis
1. GADktpp, EC 1.1.99.3
   Flavin adenine dinucleotide oxidized [cytosol] + D-Gluconate [periplasm] <-> Flavin adenine dinucleotide reduced [cytosol] + 2-Dehydro-D-gluconate [periplasm]
   Genes: WP_053939396.1 and WP_083459387.1

Glucan Metabolism
1. Glucan hydrolysis by beta-1,4- and beta-1,3 glucosidase
   3 H2O + Beta-1,3/1,4-glucan (Barley, n=4, Glc beta1->3,4 Glc) -> 4 D-Glucose  (cytosol)
   Genes: WP_053938181.1 or WP_053939514.1
2. Glucan hydrolysis by beta-1,4- and beta-1,3 glucosidase
   5 H2O + Beta-1,3/1,4-glucan (Barley, n=6, Glc beta1->3,4 Glc) -> 6 D-Glucose  (cytosol)
   Genes: WP_053938181.1 or WP_053939514.1

Glutathione metabolism
1. Glutathione peridoxase, EC 1.11.1.9
   2 Reduced glutathione + Hydrogen peroxide -> Oxidized glutathione + 2 H2O  (cytosol)
   Genes: WP_053936317.1 or WP_053939178.1

Butanoate metabolism
1. HCO3 equilibration reaction, EC 4.2.1.1
   CO2 + H2O <-> H+ + Bicarbonate  (cytosol)
   Genes: WP_053936473.1 (can also be spontaneous)

Central Metabolism
1. Inositol 2-dehydrogenase, EC 1.1.1.18
   Myo-Inositol + Nicotinamide adenine dinucleotide -> H+ + Nicotinamide adenine dinucleotide - reduced + 2-Inosose  (cytosol)
   Genes: WP_053938293.1 or WP_053938952.1

Laminarine Metabolism
1. Laminaribiase
   H2O + Laminaribiose -> 2 D-Glucose  (cytosol)
   Genes: WP_053938181.1 or WP_053939514.1

Fructose and mannose metabolism
1. Mannose 1 phosphate guanylyltransferase, EC 2.7.7.13
   GTP + H+ + D-Mannose 1-phosphate -> GDP-D-mannose + Diphosphate  (cytosol)
   Genes: WP_053938856.1

1 2 Propanediol Catabolism
1. Methylmalonate-semialdehyde dehydrogenase (propanol), EC 1.2.1.87
   Coenzyme A + Nicotinamide adenine dinucleotide + Propanal <-> H+ + Nicotinamide adenine dinucleotide - reduced + Propanoyl-CoA  (cytosol)
   Genes: WP_053937126.1

Inositol Metabolism
1. Methylmalonate-semialdehyde dehydrogenase (malonic semialdehyde), EC 1.2.1.27
   Coenzyme A + Malonate semialdehyde + Nicotinamide adenine dinucleotide -> Acetyl-CoA + CO2 + Nicotinamide adenine dinucleotide - reduced  (cytosol)
   Genes: WP_053937126.1

Propanoate metabolism
1. (S)-Methylmalonate semialdehyde:NAD+ oxidoreductase (CoA-propanoylating), EC 1.2.1.27
   Coenzyme A + Nicotinamide adenine dinucleotide + (S)-Methylmalonate semialdehyde -> CO2 + Nicotinamide adenine dinucleotide - reduced + Propanoyl-CoA  (cytosol)
   Genes: WP_053937126.1

Other
1. Ammomnium proton dissociation
   H+ + Ammonia <-> Ammonium  (cytosol)
   Genes: none (spontaneous)

Biomass and maintenance functions
1. Nucleoside-triphosphatase (ATP), EC 3.6.4.9
   ATP + H2O -> ADP + H+ + Phosphate  (cytosol)
   Genes: WP_053936158.1 or WP_053936323.1 or WP_053937305.1 or WP_053937485.1
2. ATP maintenance requirement, EC 3.6.1.15, 3.6.1.3, 3.6.1.5
   ATP + H2O -> ADP + H+ + Phosphate  (cytosol)
   Genes: none (spontaneous)

Nitrite metabolism
1. NTRARz
   Nitrate + Reduced thioredoxin -> H2O + Nitrite + Oxidized thioredoxin  (cytosol)
   Genes: WP_053936516.1

Amino Acid Metabolism
1. Ornithine transacetylase, EC 2.3.1.35
   N2-Acetyl-L-ornithine + L-Glutamate <-> N-Acetyl-L-glutamate + Ornithine  (cytosol)
   Genes: WP_053937546.1

Gluconeogenesis
1. Pyruvate dehydrogenase (lipoamide), EC 1.2.4.1
   H+ + Pyruvate + Lipoamide -> CO2 + S-Acetyldihydrolipoamide  (cytosol)
   Genes: WP_053937376.1
2. Pyruvate dehydrogenase (dihydrolipoamide) reversible, EC 2.3.1.12
   Coenzyme A + S-Acetyldihydrolipoamide <-> Acetyl-CoA + Dihydrolipoamide  (cytosol)
   Genes: WP_053937375.1

Fatty Acid Metabolism
1. PLCD
   H2O + Phosphatidyl 1D myo inositol -> 1,2-Diacyl-sn-glycerol (dihexadecanoyl, n-C16:0) + H+ + 1D-myo-Inositol 1-phosphate  (cytosol)
   Genes: WP_053935899.1

Respiration
1. Polyphosphate kinase
   ATP + Diphosphate -> ADP + Inorganic triphosphate  (cytosol)
   Genes: WP_053939273.1

Vitamin B6 metabolism
1. Pyridoxine oxidase, EC 1.4.3.5
   O2 + Pyridoxine -> Hydrogen peroxide + Pyridoxal  (cytosol)
   Genes: WP_053936663.1

Pyridoxine Metabolism
1. Pyridoxal oxidase, EC 1.4.3.5
   2 Hydrogen peroxide + Pyridoxamine -> 2 H2O + Ammonium + 0.5 O2 + Pyridoxal  (cytosol)

Alternate Carbon source
1. Raffinose hydrolase, EC 3.2.1.26
   H2O + Raffinose -> D-Fructose + Melibiose  (periplasm)

Oxidoreduction of electron transfer metabolites
1. Succinyl-coA reductase (NADPH), EC 1.2.1.76
   H+ + Nicotinamide adenine dinucleotide phosphate - reduced + Succinyl-CoA <-> Coenzyme A + Nicotinamide adenine dinucleotide phosphate + Succinic semialdehyde  (cytosol)
   Genes: WP_053938969.1

SUC transport
1. Sucrose transport in via ABC transport
   ATP [cytosol] + H2O [cytosol] + Sucrose [extracellular space] -> ADP [cytosol] + H+ [cytosol] + Phosphate [cytosol] + Sucrose [cytosol]

Cofactor and Prosthetic Group Metabolism
1. Hydrogen peroxide reductase (thioredoxin), EC 1.11.1.16
   Hydrogen peroxide + Reduced thioredoxin -> 2 H2O + Oxidized thioredoxin  (cytosol)
   Genes: WP_053939178.1 or (WP_053935999.1 and WP_053936580.1) or (WP_053935999.1 and WP_053939435.1)

Tryptophan metabolism
1. Tryptophan transaminase, EC 2.6.1.27
   2-Oxoglutarate + L-Tryptophan <-> L-Glutamate + Indolepyruvate  (cytosol)
   Genes: WP_053936531.1 or WP_053936898.1 or WP_053937215.1

Transport, ABC system
1. Urea transport via ABC system (periplasm)
   ATP [cytosol] + H2O [cytosol] + Urea [periplasm] -> ADP [cytosol] + H+ [cytosol] + Phosphate [cytosol] + Urea [cytosol]
   Genes: WP_053939213.1 and WP_053939214.1 and WP_053939335.1 and WP_053939336.1 and WP_083459335.1